Yersinia pseudotuberculosis NCTC10217
=====================================

Carbohydrate-active enzymes of this genome, by CAZy family (locus or protein name [GenBank protein]).
Taxonomy ID: 633
Lineage: cellular organisms; Bacteria; Pseudomonadati; Pseudomonadota; Gammaproteobacteria; Enterobacterales; Yersiniaceae; Yersinia; complex; Yersinia pseudotuberculosis
Glycoside Hydrolases (GH) in 41 proteins; GlycosylTransferases (GT) in 35 proteins; Polysaccharide Lyases (PL) in 7 proteins; Carbohydrate Esterases (CE) in 6 proteins; Auxiliary Activitys (AA) in 2 proteins; Carbohydrate-Binding Modules (CBM) in 12 proteins

GH1 (1): NCTC10217_03533 (BglA) [VEB13051.1]
GH2 (1): NCTC10217_00461 (LacZ) [VEB09384.1]
GH3 (3): NCTC10217_03271 (BglB) [VEB12561.1]; NCTC10217_00497 (Bglx1) [VEB09420.1]; NCTC10217_01520 (BglX) [VEB10383.1]
GH4 (1): NCTC10217_02300 (ChbF) [VEB11136.1]
GH5 (1): NCTC10217_01344 [VEB10210.1]
GH8 (2): NCTC10217_02177 (Bcsz_2) (fragment) [VEB11014.1]; NCTC10217_02176 (Bcsz_1) (fragment) [VEB11013.1]
GH13 (2): NCTC10217_01622 (TreA) [VEB10483.1]; NCTC10217_02081 (MalS) [VEB10921.1]
GH18+CBM12 (1): NCTC10217_01439 (ChiD) [VEB10304.1]
GH20 (1): NCTC10217_03349 (ChB) [VEB12700.1]
GH23 (4): NCTC10217_00385 (EmtA) [VEB09309.1]; NCTC10217_01300 (MltC) [VEB10167.1]; NCTC10217_02726 (SlT) [VEB11535.1]; NCTC10217_00967 (MltF) [VEB09851.1]
GH23+CBM50+CBM50 (1): NCTC10217_01061 (MltD) [VEB09942.1]
GH24 (1): NCTC10217_03064 [VEB12139.1]
GH31 (1): NCTC10217_01196 (YicI) [VEB10067.1]
GH36 (1): NCTC10217_03882 (GalA) [VEB13586.1]
GH42 (1): NCTC10217_01200 (BglY) [VEB10071.1]
GH53 (1): NCTC10217_01201 (GanB) [VEB10072.1]
GH73 (1): NCTC10217_03961 (FlgJ) [VEB13736.1]
GH77 (1): NCTC10217_02260 (MalQ) [VEB11096.1]
GH94 (1): NCTC10217_01526 [VEB10389.1]
GH102 (1): NCTC10217_01121 (MltA) [VEB09996.1]
GH103 (2): NCTC10217_00088 (MltB) [VEB09025.1]; NCTC10217_00757 (Mltb2) [VEB09654.1]
GH105 (1): NCTC10217_01187 (YteR) [VEB10058.1]
GH130 (1): NCTC10217_00591 [VEB09489.1]
GH154 (1): NCTC10217_01190 [VEB10061.1]
GH186 (1): NCTC10217_00545 (MdoG) [VEB09467.1]
GH192 (1): NCTC10217_01528 [VEB10391.1]
GHnc (3): NCTC10217_01313 [VEB10179.1]; NCTC10217_01318 [VEB10184.1]; NCTC10217_00517 (YceG) [VEB09440.1]
GT1 (1): NCTC10217_04183 [VEB14169.1]
GT2 (7): NCTC10217_02319 (HyaD) [VEB11155.1]; NCTC10217_03216 [VEB12455.1]; NCTC10217_00368 (PmrF) [VEB09293.1]; NCTC10217_00544 (MdoH) [VEB09466.1]; NCTC10217_01977 [VEB10820.1]; NCTC10217_04181 [VEB14165.1]; NCTC10217_04150 (HmsR) [VEB14104.1]
GT4 (2): NCTC10217_03217 (MfpsA) (fragment) [VEB12457.1]; NCTC10217_03219 (PimB) (fragment) [VEB12461.1]
GT5 (1): NCTC10217_02250 (GlgA) [VEB11086.1]
GT9 (4): NCTC10217_01975 (RfaC) [VEB10818.1]; NCTC10217_02686 (Rfaq_2) [VEB11498.1]; NCTC10217_02318 (Rfaq_1) [VEB11154.1]; NCTC10217_01974 (RfaF) [VEB10817.1]
GT19 (1): NCTC10217_01086 (LpxB) [VEB09964.1]
GT25 (1): NCTC10217_03656 [VEB13250.1]
GT26 (1): NCTC10217_01844 (TagA) [VEB10692.1]
GT28 (1): NCTC10217_02826 (MurG) [VEB11690.1]
GT30 (1): NCTC10217_01976 (WaaA) [VEB10819.1]
GT35 (2): NCTC10217_02251 (GlgP) [VEB11087.1]; NCTC10217_02259 (MalP) [VEB11095.1]
GT41 (1): NCTC10217_03090 [VEB12191.1]
GT51 (4): NCTC10217_02879 (MrcB) [VEB11791.1]; NCTC10217_02279 (MrcA) [VEB11115.1]; NCTC10217_01581 (MtgA) [VEB10443.1]; NCTC10217_03286 (PonA) [VEB12592.1]
GT56 (1): NCTC10217_01846 (WecF) [VEB10694.1]
GT60 (1): NCTC10217_00752 [VEB09649.1]
GT83 (1): NCTC10217_00365 (ArnT) [VEB09290.1]
GT108 (1): NCTC10217_00590 [VEB09488.1]
GT119 (2): NCTC10217_02825 (FtsW) [VEB11688.1]; NCTC10217_03316 (MrdB) [VEB12646.1]
GT120 (1): NCTC10217_01845 (RffT) [VEB10693.1]
GT121 (1): NCTC10217_02687 [VEB11499.1]
PL2 (2): NCTC10217_00396 [VEB09320.1]; NCTC10217_02180 (PelY) [VEB11017.1]
PL8 (1): NCTC10217_01176 [VEB10047.1]
PL17 (1): NCTC10217_02626 [VEB11439.1]
PL22 (1): NCTC10217_00406 (OgL) [VEB09330.1]
PL38 (2): NCTC10217_02632 [VEB11445.1]; NCTC10217_02627 [VEB11440.1]
CE4 (1): NCTC10217_01054 [VEB09936.1]
CE4+GH153 (1): NCTC10217_04149 (HmsF) [VEB14102.1]
CE8 (1): NCTC10217_02697 (PemA) [VEB11509.1]
CE9 (2): NCTC10217_01185 (Naga_1) [VEB10056.1]; NCTC10217_03344 (Naga_2) [VEB12690.1]
CE11 (1): NCTC10217_02832 (LpxC) [VEB11702.1]
AA10 (1): NCTC10217_03108 (GbpA) [VEB12227.1]
AA10+CBM12 (1): NCTC10217_01440 (CbhB) [VEB10305.1]
CBM12 (1): NCTC10217_02481 (Chia1) [VEB11304.1]
CBM32 (1): NCTC10217_02181 [VEB11018.1]
CBM34+GH13 (1): NCTC10217_03130 (TvaI) [VEB12271.1]
CBM48+GH13 (2): NCTC10217_02248 (GlgX) [VEB11084.1]; NCTC10217_02247 (GlgB) [VEB11083.1]
CBM50 (3): NCTC10217_00069 (LytM) [VEB09006.1]; NCTC10217_02915 (NlpD) [VEB11863.1]; NCTC10217_03747 [VEB13355.1]
CBM50+CBM50 (1): NCTC10217_02543 (AmiB) [VEB11362.1]